Purine nucleoside salvage in Fictibacillus enclensis

Class: Purine metabolism. Proteins placed by automatic annotation (unreviewed entries).

Member: purine-nucleoside phosphorylase (EC 2.4.2.1). Genes: AS030_09165 (A0A0V8JEV3), AS030_09170 (A0A0V8JG27)
  a purine 2'-deoxy-D-ribonucleoside + phosphate = a purine nucleobase + 2-deoxy-alpha-D-ribose 1-phosphate [RHEA:36431]
